Pathway: MAPK signaling pathway - Salvelinus fontinalis (brook trout) (part 1 of 2)
KEGG pathway sfon04010
Organism: Salvelinus fontinalis (brook trout) (Eukaryotes > Animals > Fishes > other Teleostei)
Projected from a reference pathway through KEGG orthologs, so not all of it need apply to this organism.
Class: Environmental Information Processing > Signal transduction

[Interactions and regulation (reference wiring, genes placed by orthology)]
- 3',5'-Cyclic AMP activates rapgef2b/129858248 [RAPGEF2] and prkacba group (prkacba, 129813724 [PKA], 129824128 [PKA], 129827892 [PKA], 129833523 [PKA]).
- rapgef2b/129858248 [RAPGEF2] activates kras group (kras, zgc:55558, 129866877 [KRAS], 129816648 [MRAS], 129821169 [MRAS]).
- kras group activates 129842811 [BRAF]/129842814 [BRAF], 129830405 [RAF1]/129860992 [RAF1] and 129826577 [ARAF]/129853770 [ARAF].
- kras group is linked to map3k1/129863654 [MAP3K1] (relation type not given).
- 129826577 [ARAF]/129853770 [ARAF] activates map2k1 and map2k2a group (map2k2a, map2k2b, 129824343 [MAP2K2], 129855168 [MAP2K2]) by phosphorylation.
- map2k2a group phosphorylates 129853034 [ERK] group (129853034 [ERK], 129855562 [ERK], 129855696 [ERK], 129868193 [ERK]).
- 129853034 [ERK] group binds lamtor3.
- 129853034 [ERK] group phosphorylates stmn1b/129831051 [STMN1]/129857824 [STMN1], pla2g4aa group (pla2g4aa, pla2g4f.1, pla2g4ab, 129835455 [PLA2G4], 129855637 [PLA2G4]), mknk2b group (mknk2b, mknk1, 129813664 [MKNK], 129855573 [MKNK]), 129811357 [RPS6KA] group (129811357 [RPS6KA], 129812577 [RPS6KA], 129823193 [RPS6KA], 129828687 [RPS6KA], 129843435 [RPS6KA], 129859056 [RPS6KA], 129860230 [RPS6KA], 129863396 [RPS6KA], 129869005 [RPS6KA]), elk1, 129815586 [ELK4]/129849290 [ELK4] and the complex of mycb group (mycb, mych, 129814819 [MYC], 129822743 [MYC], 129859367 [MYC]) + 129811639 [MAX] group (129811639 [MAX], 129812862 [MAX], 129817777 [MAX], 129825521 [MAX]).
- lamtor3 binds map2k1 and map2k2a group.
- map2k1 phosphorylates 129853034 [ERK] group.
- 129811357 [RPS6KA] group phosphorylates atf4a/129822481 [ATF4]/129832861 [ATF4].
- mknk2b group phosphorylates atf4a/129822481 [ATF4]/129832861 [ATF4].
- 129830405 [RAF1]/129860992 [RAF1] phosphorylates map2k1 and map2k2a group.
- 129842811 [BRAF]/129842814 [BRAF] phosphorylates map2k1 and map2k2a group.
- map3k1/129863654 [MAP3K1] phosphorylates ikbkb group (ikbkb, ikbkg, 129829258 [IKBKA], 129854114 [IKBKA], 129857014 [IKBKA], 129829429 [IKBKG]), map2k4b group (map2k4b, 129815794 [MAP2K4], 129825104 [MAP2K4], 129833488 [MAP2K4]), map2k1 and map2k2a group.
- ikbkb group acts indirectly on 129827648 [NFKB1] group (129827648 [NFKB1], 129857996 [NFKB1], 129852055 [NFKB2], 129835186 [RELA], 129865834 [RELA], 129821836 [RELB], 129832395 [RELB]).
- map2k4b group binds mapk8ip3/129855723 [MAPK8IP3], 129819926 [CRK]/129863883 [CRK] and 129861376 [FLNA].
- map2k4b group phosphorylates mapk10 group (mapk10, mapk9, 129819093 [JNK], 129829182 [JNK], 129835622 [JNK], 129836067 [JNK], 129853839 [JNK], 129857902 [JNK]).
- mapk8ip3/129855723 [MAPK8IP3] binds map3k1/129863654 [MAP3K1].
- mapk10 group binds mapk8ip3/129855723 [MAPK8IP3] and 129819926 [CRK]/129863883 [CRK].
- mapk10 group phosphorylates june group (june, 129813791 [JUN], 129824209 [JUN], 129855333 [JUN], 129869687 [JUN], 129811671 [FOS], 129812890 [FOS], 129817868 [FOS], 129817869 [FOS], 129825567 [FOS], 129825568 [FOS]), 129814307 [JUND]/129867375 [JUND], elk1 and tp53/129835175 [TP53]/129865814 [TP53].
- mapk10 group inhibits 129819589 [NFATC1] group (129819589 [NFATC1], 129831466 [NFATC1], 129837714 [NFATC1], 129857770 [NFATC1]) and nfatc3b group (nfatc3b, 129834579 [NFATC3], 129854485 [NFATC3], 129866740 [NFATC3]) by phosphorylation.
- Diacylglycerol activates prkcab group (prkcab, 129839135 [PRKCA], 129839676 [PRKCB], 129844720 [PRKCB]) and prkacba group.
- prkcab group phosphorylates kras group and 129830405 [RAF1]/129860992 [RAF1].
- cacna1c group (cacna1c, cacna1da, cacna1fb, cacna1g, cacng5b, 129839337 [CACNA1A], 129830323 [CACNA1D], 129861127 [CACNA1D], 129810560 [CACNA1E], 129824140 [CACNA1E], 129855285 [CACNA1E], 129829857 [CACNA1F], 129860769 [CACNA1F], 129842488 [CACNA1S], 129862417 [CACNA2D1], 129851210 [CACNA2D3], 129839472 [CACNG4], 129838289 [CACNG5], 129839483 [CACNG5], 129831286 [CACNG7]) is linked to rasgrf1 group (rasgrf1, rasgrf2b, 129867041 [RASGRF1], 129813647 [RASGRF2], 129818720 [RASGRF2]) and rasgrp4 group (rasgrp4, rasgrp3, 129811649 [RASGRP1], 129812870 [RASGRP1], 129865842 [RASGRP2], 129851263 [RASGRP3]) via Calcium cation.
- rasgrp4 group activates kras group.
- rasgrf1 group activates kras group.
- tgfa group (tgfa, fgf4, fgf19, ntf3, igf2b, csf1a, angpt2b, angpt2a, nrtn, 129827963 [EGF], 129844261 [TGFA], 129853010 [EREG], 129868229 [FGF1], 129838542 [FGF], 129858300 [FGF], 129862044 [FGF], 129866691 [FGF], 129838313 [FGF23], 129861370 [NGFB], 129854381 [BDNF], 129838939 [IGF1], 129835632 [PDGFA], 129842206 [PDGFB], 129843268 [CSF1], 129837363 [VEGFA], 129857811 [VEGFA], 129811690 [PGF], 129828694 [ANGPT2], 129819532 [EFNA], 129857097 [EFNA], 129863895 [EFNA], 129867572 [EFNA], 129867270 [NRTN], 129811143 [ARTN], 129814339 [ARTN], 129823840 [ARTN]) activates erbb2 group (erbb2, erbb4b, fgfr1a, fgfr1b, fgfr2, ngfra, nradd, ngfrb, ntrk2a, igf1ra, pdgfra, kita, flt4, kdr, tek, epha2b, ret, 129813767 [EGFR], 129823074 [EGFR], 129824193 [EGFR], 129859179 [EGFR], 129815510 [ERBB3], 129829684 [ERBB3], 129847940 [ERBB3], 129860562 [ERBB3], 129816567 [ERBB4], 129818225 [FGFR1], 129853534 [FGFR1], 129854009 [FGFR2], 129811258 [FGFR3], 129813324 [FGFR3], 129818282 [FGFR4], 129868349 [FGFR4], 129833503 [NGFR], 129837834 [NTRK1], 129857493 [NTRK1], 129811701 [NTRK2], 129818762 [NTRK2], 129826026 [NTRK2], 129813579 [INSR], 129824478 [INSR], 129855671 [INSR], 129869415 [INSR], 129834827 [IGF1R], 129867073 [IGF1R], 129869626 [PDGFRA], 129827801 [PDGFRB], 129857924 [PDGFRB], 129868660 [PDGFRB], 129827803 [CSF1R], 129857923 [CSF1R], 129863512 [CSF1R], 129868661 [CSF1R], 129842592 [KIT], 129842612 [KIT], 129869625 [KIT], 129859114 [FLT3], 129827705 [FLT1], 129858044 [FLT1], 129859113 [FLT1], 129862095 [MET], 129866590 [MET], 129814945 [EPHA2], 129830156 [EPHA2], 129851196 [EPHA2], 129853560 [RET]).
- 129826300 [RASA1]/129853133 [RASA1] inhibits kras group.
- 129838708 [PTPRR] group (129838708 [PTPRR], 129855018 [PTPN5], 129862739 [PTPN5], 129861252 [PTPN7], 129829218 [DUSP3], 129842992 [DUSP3], 129855736 [DUSP3]) inhibits 129853034 [ERK] group by dephosphorylation.
- dusp1 group (dusp1, dusp2, dusp16, dusp5, dusp6, dusp10, 129858551 [DUSP1], 129813812 [DUSP2S], 129815798 [DUSP2S], 129818703 [DUSP2S], 129830398 [DUSP2S], 129851339 [DUSP2S], 129855017 [DUSP2S], 129861004 [DUSP2S], 129862740 [DUSP2S], 129866595 [DUSP6]) inhibits 129853034 [ERK] group by dephosphorylation.
- 129822160 [HSPA1_6_8] group (129822160 [HSPA1_6_8], 129829570 [HSPA1_6_8], 129831945 [HSPA1_6_8], 129832946 [HSPA1_6_8], 129832947 [HSPA1_6_8], 129832948 [HSPA1_6_8], 129832978 [HSPA1_6_8], 129861314 [HSPA1_6_8], 129868058 [HSPA1_6_8]) inhibits mapk10 group.
- ppp3cb group (ppp3cb, ppp3ca, 129813695 [PPP3C], 129818716 [PPP3C], 129826563 [PPP3C], 129827534 [PPP3C], 129835132 [PPP3C], 129853759 [PPP3C], 129865765 [PPP3C], 129869042 [PPP3C], 129839479 [PPP3R]) dephosphorylates 129819589 [NFATC1] group and nfatc3b group.
- The complex of 129836020 [SRF] group (129836020 [SRF], 129839343 [SRF], 129839548 [SRF], 129853920 [SRF]) + 129815586 [ELK4]/129849290 [ELK4] + elk1 induces expression of 129811671 [FOS] group (129811671 [FOS], 129812890 [FOS], 129817868 [FOS], 129817869 [FOS], 129825567 [FOS], 129825568 [FOS]).
- 129836020 [SRF] group binds elk1 and 129815586 [ELK4]/129849290 [ELK4].
- cdc42 group (cdc42, 129824715 [RAC1], 129849441 [CDC42], 129857228 [CDC42], 129833698 [RAC3]) activates map3k1/129863654 [MAP3K1] and 129822237 [PAK1] group (129822237 [PAK1], 129832099 [PAK1], 129810610 [PAK2], 129855240 [PAK2], 129859766 [PAK2], 129859801 [PAK2]).
- 129822237 [PAK1] group phosphorylates map3k22 group (map3k22, 129840243 [MAP3K2], 129859604 [MAP3K2], 129833413 [MAP3K3], 129833565 [MAP3K3]).
- 129816539 [MAP4K4] group (129816539 [MAP4K4], 129820897 [MAP4K4], 129827615 [MAP4K4], 129840643 [MAP4K4], 129857859 [MAP4K4], 129859695 [MAP4K4]) phosphorylates map3k1/129863654 [MAP3K1].
- 129836479 [MAP4K3]/129839442 [MAP4K3]/129858798 [MAP4K3] phosphorylates map3k1/129863654 [MAP3K1].
- 129835185 [MAP3K11]/129865838 [MAP3K11] binds mapk8ip3/129855723 [MAPK8IP3].
- 129835185 [MAP3K11]/129865838 [MAP3K11] phosphorylates 129837082 [MAP2K7]/129843367 [MAP2K7].
- 129837082 [MAP2K7]/129843367 [MAP2K7] binds mapk8ip3/129855723 [MAPK8IP3].
- 129837082 [MAP2K7]/129843367 [MAP2K7] phosphorylates mapk10 group.
- map3k9 group (map3k9, map3k21, 129821825 [MAP3K10], 129832403 [MAP3K10], 129863357 [MLK4]) phosphorylates 129837082 [MAP2K7]/129843367 [MAP2K7].
- 129822839 [MAP3K8]/129859470 [MAP3K8] phosphorylates map3k14b/129830076 [MAP3K14]/129833041 [MAP3K14], ikbkb group, map2k1 and map2k2a group.
- map3k14b/129830076 [MAP3K14]/129833041 [MAP3K14] acts indirectly on 129827648 [NFKB1] group.
- map3k14b/129830076 [MAP3K14]/129833041 [MAP3K14] phosphorylates ikbkb group.
- ppm1aa group (ppm1aa, ppm1ab, ppm1nb, 129811741 [PPM1A], 129816145 [PPM1A], 129822629 [PPM1A], 129831555 [PPM1A]) inhibits 129828624 [MAP2K6] group (129828624 [MAP2K6], 129834005 [MAP2K6], 129834024 [MAP2K6], 129861039 [MAP2K6]), 129837082 [MAP2K7]/129843367 [MAP2K7] and map2k4b group by dephosphorylation.
- 129828624 [MAP2K6] group phosphorylates mapk13 group (mapk13, mapk11, mapk12a, 129814857 [P38], 129829594 [P38], 129829604 [P38], 129838214 [P38], 129838215 [P38], 129851481 [P38], 129860481 [P38], 129860492 [P38], 129862354 [P38], 129864985 [P38]).
- mapk13 group phosphorylates atf2, elk1, tp53/129835175 [TP53]/129865814 [TP53], 129815586 [ELK4]/129849290 [ELK4], 129814837 [DDIT3], 129811639 [MAX] group, 129825980 [MEF2C]/129853138 [MEF2C]/129863769 [MEF2C], 129825939 [MAPKAPK5]/129853087 [MAPKAPK5], 129815833 [MAPKAPK2] group (129815833 [MAPKAPK2], 129830443 [MAPKAPK2], 129861060 [MAPKAPK2], 129815081 [MAPKAPK3], 129847604 [MAPKAPK3], 129851057 [MAPKAPK3]), rps6ka5 group (rps6ka5, 129813137 [RPS6KA5], 129863934 [RPS6KA4], 129868926 [RPS6KA4]) and 129811466 [CDC25B].
- rps6ka5 group phosphorylates atf4a/129822481 [ATF4]/129832861 [ATF4].
- 129815833 [MAPKAPK2] group phosphorylates atf4a/129822481 [ATF4]/129832861 [ATF4].
- dusp2 group (dusp2, dusp16, dusp5, dusp10, 129813812 [DUSP2S], 129815798 [DUSP2S], 129818703 [DUSP2S], 129830398 [DUSP2S], 129851339 [DUSP2S], 129855017 [DUSP2S], 129861004 [DUSP2S], 129862740 [DUSP2S]) inhibits mapk10 group and mapk13 group by dephosphorylation.
- 129822091 [MECOM]/129832160 [MECOM] inhibits mapk10 group.
- faslg/129855332 [TNFSF6] activates fas/129857380 [TNFRSF6].
- 129857211 [TNFRSF1A] is linked to tradd/129852917 [TRADD] (relation type not given).
- tradd/129852917 [TRADD] activates traf2a group (traf2a, 129818323 [TRAF2], 129818432 [TRAF2], 129863831 [TRAF2], 129863911 [TRAF2]).
- tradd/129852917 [TRADD] indirectly activates casp3b group (casp3b, 129841022 [CASP3], 129853749 [CASP3], 129855754 [CASP3]).
- casp3b group activates 129814784 [STK4], 129822237 [PAK1] group and map3k1/129863654 [MAP3K1].
- traf2a group activates 129835090 [MAP4K2] group (129835090 [MAP4K2], 129863498 [MAP4K2], 129865851 [MAP4K2], 129868655 [MAP4K2]), 129817534 [MAP3K5] group (129817534 [MAP3K5], 129825022 [MAP3K5], 129837894 [MAP3K5], 129857709 [MAP3K5]), map3k1/129863654 [MAP3K1] and tab1.
- tab1 activates 129811486 [MAP3K7] group (129811486 [MAP3K7], 129812668 [MAP3K7], 129817570 [MAP3K7], 129824988 [MAP3K7]).
- 129811486 [MAP3K7] group phosphorylates map3k14b/129830076 [MAP3K14]/129833041 [MAP3K14], ikbkb group, 129828624 [MAP2K6] group and 129822320 [NLK] group (129822320 [NLK], 129823341 [NLK], 129831845 [NLK], 129855684 [NLK]).
- 129817534 [MAP3K5] group phosphorylates 129828624 [MAP2K6] group.
- 129820895 [IL1R1]/129832484 [IL1RAP] activates myd88.
- myd88 activates irak1/irak4.
- irak1/irak4 indirectly activates 129834185 [TRAF6]/129849325 [TRAF6].
- 129834185 [TRAF6]/129849325 [TRAF6] binds tab1.
- map3k13 group (map3k13, 129814829 [MAP3K12], 129830350 [MAP3K12], 129851597 [MAP3K12], 129861157 [MAP3K12]) phosphorylates 129837082 [MAP2K7]/129843367 [MAP2K7].
- 129816271 [ZAK]/129821265 [ZAK]/129824500 [ZAK] phosphorylates 129837082 [MAP2K7]/129843367 [MAP2K7].
- akt2 group (akt2, akt3a, 129811608 [AKT], 129812717 [AKT], 129817386 [AKT], 129825194 [AKT], 129831775 [AKT], 129838414 [AKT], 129839573 [AKT], 129863537 [AKT], 129868686 [AKT]) inhibits 129817534 [MAP3K5] group and map2k4b group by phosphorylation.
- 129838708 [PTPRR] group inhibits mapk10 group and mapk13 group by dephosphorylation.
- gadd45ab group (gadd45ab, 129826713 [GADD45], 129855454 [GADD45], 129867530 [GADD45]) activates 129828748 [MAP3K4]/129862789 [MAP3K4].
- 129828748 [MAP3K4]/129862789 [MAP3K4] activates 129828624 [MAP2K6] group by phosphorylation.
- taok3a group (taok3a, taok2b, 129814442 [TAO], 129818614 [TAO], 129822186 [TAO], 129823377 [TAO], 129826655 [TAO], 129831971 [TAO], 129855677 [TAO], 129863568 [TAO], 129868029 [TAO]) activates 129828624 [MAP2K6] group by phosphorylation.
- ppm1ba group (ppm1ba, 129824954 [PPM1B], 129829098 [PPM1B], 129863173 [PPM1B]) inhibits 129811486 [MAP3K7] group by dephosphorylation.
- 129831763 [PPP5C]/129842097 [PPP5C] inhibits 129817534 [MAP3K5] group by dephosphorylation.
- mapk7 phosphorylates 129815362 [NR4A1]/129845531 [NR4A1]/129860711 [NR4A1].

[Genes]
- casp3b (129827572): (RefSeq) caspase-3b [K02187; EC 3.4.22.56]
- 129841022: caspase-3-like isoform X1 [K02187; EC 3.4.22.56]
- 129853749: caspase-3-like [K02187; EC 3.4.22.56]
- 129855754: caspase-3-like [K02187; EC 3.4.22.56]
- 129827648: nuclear factor NF-kappa-B p105 subunit-like isoform X1 [K02580]
- 129857996: nuclear factor NF-kappa-B p105 subunit-like [K02580]
- 129861370: nerve growth factor-like [K02582]
- 129833503: tumor necrosis factor receptor superfamily member 16 [K02583]
- ngfra (129833550): tumor necrosis factor receptor superfamily member 16 [K02583]
- nradd (129837797): tumor necrosis factor receptor superfamily member 16 [K02583]
- ngfrb (129854653): tumor necrosis factor receptor superfamily member 16 [K02583]
- prkcab (129824809): (RefSeq) protein kinase C alpha type [K02677; EC 2.7.11.13]
- 129839135: protein kinase C alpha type isoform X1 [K02677; EC 2.7.11.13]
- 129857211: tumor necrosis factor receptor superfamily member 1A-like isoform X1 [K03158]
- tradd (129834521): tumor necrosis factor receptor type 1-associated DEATH domain protein [K03171]
- 129852917: tumor necrosis factor receptor type 1-associated DEATH domain protein [K03171]
- 129818323: TNF receptor-associated factor 2-like [K03173; EC 2.3.2.27]
- 129818432: TNF receptor-associated factor 2-like isoform X1 [K03173; EC 2.3.2.27]
- traf2a (129853776): (RefSeq) TNF receptor-associated factor 2 isoform X1 [K03173; EC 2.3.2.27]
- 129863831: TNF receptor-associated factor 2-like [K03173; EC 2.3.2.27]
- 129863911: TNF receptor-associated factor 2-like [K03173; EC 2.3.2.27]
- 129834185: TNF receptor-associated factor 6-like [K03175; EC 2.3.2.27]
- 129849325: TNF receptor-associated factor 6-like [K03175; EC 2.3.2.27]
- 129837834: high affinity nerve growth factor receptor-like [K03176; EC 2.7.10.1]
- 129857493: high affinity nerve growth factor receptor-like isoform X1 [K03176; EC 2.7.10.1]
- 129822160: heat shock 70kDa protein 1/6/8 [K03283]
- 129829570: heat shock 70kDa protein 1/6/8 [K03283]
- 129831945: heat shock 70kDa protein 1/6/8 [K03283]
- 129832946: heat shock 70kDa protein 1/6/8 [K03283]
- 129832947: heat shock 70kDa protein 1/6/8 [K03283]
- 129832948: heat shock 70kDa protein 1/6/8 [K03283]
- 129832978: heat shock 70kDa protein 1/6/8 [K03283]
- 129861314: heat shock 70kDa protein 1/6/8 [K03283]
- 129868058: heat shock 70kDa protein 1/6/8 [K03283]
- 129839337: voltage-dependent calcium channel P/Q type alpha-1A [K04344]
- prkacba (129811113): (RefSeq) protein kinase, cAMP-dependent, catalytic, beta a isoform X1 [K04345; EC 2.7.11.11]
- 129813724: cAMP-dependent protein kinase catalytic subunit beta [K04345; EC 2.7.11.11]
- 129824128: cAMP-dependent protein kinase catalytic subunit beta-like [K04345; EC 2.7.11.11]
- 129827892: cAMP-dependent protein kinase catalytic subunit alpha [K04345; EC 2.7.11.11]
- 129833523: cAMP-dependent protein kinase catalytic subunit alpha isoform X1 [K04345; EC 2.7.11.11]
- gna12a (129847429): guanine nucleotide-binding protein subunit alpha-12 [K04346]
- 129814346: guanine nucleotide-binding protein G(I)/G(S)/G(O) subunit gamma-12-like [K04347]
- 129823827: guanine nucleotide-binding protein G(I)/G(S)/G(O) subunit gamma-12-like [K04347]
- 129845662: guanine nucleotide-binding protein G(I)/G(S)/G(O) subunit gamma-12-like [K04347]
- 129855453: guanine nucleotide-binding protein G(I)/G(S)/G(O) subunit gamma-12-like [K04347]
- 129813695: serine/threonine-protein phosphatase 2B catalytic subunit gamma isoform-like isoform X1 [K04348; EC 3.1.3.16]
- 129818716: serine/threonine-protein phosphatase 2B catalytic subunit gamma isoform-like isoform X1 [K04348; EC 3.1.3.16]
- 129826563: serine/threonine-protein phosphatase 2B catalytic subunit gamma isoform-like isoform X1 [K04348; EC 3.1.3.16]
- 129827534: protein phosphatase 3 catalytic subunit alpha-like isoform X1 [K04348; EC 3.1.3.16]
- 129835132: protein phosphatase 3 catalytic subunit alpha-like isoform X1 [K04348; EC 3.1.3.16]
- 129853759: serine/threonine-protein phosphatase 2B catalytic subunit gamma isoform-like isoform X1 [K04348; EC 3.1.3.16]
- ppp3cb (129858326): (RefSeq) serine/threonine-protein phosphatase 2B catalytic subunit beta isoform isoform X1 [K04348; EC 3.1.3.16]
- ppp3ca (129863359): (RefSeq) serine/threonine-protein phosphatase 2B catalytic subunit alpha isoform isoform X1 [K04348; EC 3.1.3.16]
- 129865765: protein phosphatase 3 catalytic subunit alpha isoform X1 [K04348; EC 3.1.3.16]
- 129869042: protein phosphatase 3 catalytic subunit alpha-like isoform X1 [K04348; EC 3.1.3.16]
- rasgrf1 (129862441): Ras-specific guanine nucleotide-releasing factor 1 [K04349]
- 129867041: Ras-specific guanine nucleotide-releasing factor 1 [K04349]
- 129811649: RAS guanyl-releasing protein 1 [K04350]
- 129812870: RAS guanyl-releasing protein 1 [K04350]
- rasgrp4 (129831756): RAS guanyl-releasing protein 1 [K04350]
- 129826300: ras GTPase-activating protein 1-like isoform X1 [K04352]
- 129853133: ras GTPase-activating protein 1-like isoform X1 [K04352]
- 129854381: brain-derived neurotrophic factor-like isoform X1 [K04355]
- ntf3 (129838741): neurotrophin 3 [K04356]
- 129827963: epidermal growth factor [K04357]
- 129838542: fibroblast growth factor 4B-like [K04358]
- fgf4 (129854070): fibroblast growth factor 4 [K04358]
- 129858300: fibroblast growth factor 18-like [K04358]
- 129862044: fibroblast growth factor 3-like [K04358]
- 129866691: fibroblast growth factor 4B-like [K04358]
- 129835632: platelet-derived growth factor subunit A-like isoform X1 [K04359]
- 129811701: BDNF/NT-3 growth factors receptor-like [K04360; EC 2.7.10.1]
- 129818762: BDNF/NT-3 growth factors receptor-like [K04360; EC 2.7.10.1]
- 129826026: BDNF/NT-3 growth factors receptor-like isoform X1 [K04360; EC 2.7.10.1]
- ntrk2a (129853205): (RefSeq) neurotrophic tyrosine kinase, receptor, type 2a [K04360; EC 2.7.10.1]
- 129813767: epidermal growth factor receptor-like [K04361; EC 2.7.10.1]
- 129823074: melanoma receptor tyrosine-protein kinase-like [K04361; EC 2.7.10.1]
- 129824193: epidermal growth factor receptor-like isoform X1 [K04361; EC 2.7.10.1]
- 129859179: melanoma receptor tyrosine-protein kinase-like [K04361; EC 2.7.10.1]
- 129818225: fibroblast growth factor receptor 1-A-like [K04362; EC 2.7.10.1]
- fgfr1a (129826276): (RefSeq) fibroblast growth factor receptor 1-A isoform X1 [K04362; EC 2.7.10.1]
- 129853534: fibroblast growth factor receptor 1-A-like isoform X1 [K04362; EC 2.7.10.1]
- fgfr1b (129863785): (RefSeq) fibroblast growth factor receptor 1b isoform X1 [K04362; EC 2.7.10.1]
- pdgfra (129855389): (RefSeq) platelet-derived growth factor receptor alpha [K04363; EC 2.7.10.1]
- 129869626: platelet-derived growth factor receptor alpha-like [K04363; EC 2.7.10.1]
- 129842811: serine/threonine-protein kinase B-raf-like isoform X1 [K04365; EC 2.7.11.1]
- 129842814: serine/threonine-protein kinase B-raf-like isoform X1 [K04365; EC 2.7.11.1]
- 129830405: RAF proto-oncogene serine/threonine-protein kinase-like isoform X1 [K04366; EC 2.7.11.1]
- 129860992: RAF proto-oncogene serine/threonine-protein kinase-like isoform X1 [K04366; EC 2.7.11.1]
- map2k1 (129856884): (RefSeq) dual specificity mitogen-activated protein kinase kinase 1 isoform X1 [K04368; EC 2.7.12.2]
- map2k2a (129810646): (RefSeq) dual specificity mitogen-activated protein kinase kinase 2a [K04369; EC 2.7.12.2]
- map2k2b (129813951): (RefSeq) dual specificity mitogen-activated protein kinase kinase 2b [K04369; EC 2.7.12.2]
- 129824343: dual specificity mitogen-activated protein kinase kinase 2-like [K04369; EC 2.7.12.2]
- 129855168: dual specificity mitogen-activated protein kinase kinase 2-like isoform X1 [K04369; EC 2.7.12.2]
- lamtor3 (129813025): ragulator complex protein LAMTOR3 [K04370]
- 129853034: mitogen-activated protein kinase 1 [K04371; EC 2.7.11.24]
- 129855562: mitogen-activated protein kinase 1-like [K04371; EC 2.7.11.24]
- 129855696: mitogen-activated protein kinase 1-like [K04371; EC 2.7.11.24]
- 129868193: mitogen-activated protein kinase 1-like [K04371; EC 2.7.11.24]
- mknk2b (129810626): (RefSeq) MAP kinase-interacting serine/threonine-protein kinase 2b isoform X1 [K04372; EC 2.7.11.1]
- 129813664: MAP kinase-interacting serine/threonine-protein kinase 2-like [K04372; EC 2.7.11.1]
- 129855573: MAP kinase-interacting serine/threonine-protein kinase 2-like [K04372; EC 2.7.11.1]
- mknk1 (129867395): (RefSeq) MAP kinase-interacting serine/threonine-protein kinase 1 [K04372; EC 2.7.11.1]
- 129811357: ribosomal protein S6 kinase alpha-1-like isoform X1 [K04373; EC 2.7.11.1]
- 129812577: ribosomal protein S6 kinase alpha-1 isoform X1 [K04373; EC 2.7.11.1]
- 129823193: ribosomal protein S6 kinase alpha-3 isoform X1 [K04373; EC 2.7.11.1]
- 129828687: ribosomal protein S6 kinase alpha-2 isoform X1 [K04373; EC 2.7.11.1]
- 129843435: ribosomal protein S6 kinase alpha-6 [K04373; EC 2.7.11.1]
- 129859056: ribosomal protein S6 kinase alpha-3-like isoform X1 [K04373; EC 2.7.11.1]
- 129860230: ribosomal protein S6 kinase alpha-2-like isoform X1 [K04373; EC 2.7.11.1]
- 129863396: ribosomal protein S6 kinase alpha-3-like isoform X1 [K04373; EC 2.7.11.1]
- 129869005: ribosomal protein S6 kinase alpha-3-like isoform X1 [K04373; EC 2.7.11.1]
- 129822481: cyclic AMP-dependent transcription factor ATF-4-like isoform X1 [K04374]
- 129832861: cyclic AMP-dependent transcription factor ATF-4-like [K04374]
- atf4a (129839962): (RefSeq) cyclic AMP-dependent transcription factor ATF-4 [K04374]
- elk1 (129861200): (RefSeq) ETS domain-containing protein Elk-1 isoform X1 [K04375]
- 129815586: ETS domain-containing protein Elk-4-like isoform X1 [K04376]
- 129849290: ETS domain-containing protein Elk-4-like isoform X1 [K04376]
- mycb (129814448): (RefSeq) transcriptional regulator Myc-B isoform X1 [K04377]
- 129814819: transcriptional regulator Myc-2-like [K04377]
- 129822743: transcriptional regulator Myc-like [K04377]
- mych (129840420): (RefSeq) myelocytomatosis oncogene homolog [K04377]
- 129859367: transcriptional regulator Myc [K04377]
- 129836020: serum response factor-like isoform X1 [K04378]
- 129839343: serum response factor-like isoform X1 [K04378]
- 129839548: serum response factor-like isoform X1 [K04378]
- 129853920: serum response factor-like isoform X1 [K04378]
- 129811671: protein c-Fos-like isoform X1 [K04379]
- 129812890: protein c-Fos-like [K04379]
- 129817868: protein c-Fos-like [K04379]
- 129817869: protein c-Fos-like [K04379]
- 129825567: protein c-Fos-like [K04379]
- 129825568: protein c-Fos-like [K04379]
- 129831051: stathmin-like [K04381]
- stmn1b (129837472): stathmin 1b [K04381]
- 129857824: stathmin-like [K04381]
- 129820895: interleukin 1 receptor type I [K04386]
- 129816558: TGF-beta receptor type-2-like [K04388; EC 2.7.11.30]
- 129819550: TGF-beta receptor type-2-like [K04388; EC 2.7.11.30]
- tgfbr2l (129821051): (RefSeq) TGF-beta receptor type-2 [K04388; EC 2.7.11.30]
- 129831382: TGF-beta receptor type-2-like [K04388; EC 2.7.11.30]
- faslg (129810507): tumor necrosis factor ligand superfamily member 6 [K04389]
- 129855332: tumor necrosis factor ligand superfamily member 6 [K04389]
- fas (129836356): tumor necrosis factor receptor superfamily member 6 [K04390]
- 129857380: tumor necrosis factor receptor superfamily member 6 [K04390]
- 129824715: ras-related C3 botulinum toxin substrate 1-like isoform X1 [K04392]
- cdc42 (129815598): cell division control protein 42 homolog isoform X1 [K04393]
- 129849441: cell division control protein 42 homolog isoform X1 [K04393]
- 129857228: cell division control protein 42 homolog [K04393]
- 129826713: growth arrest and DNA damage-inducible protein GADD45 gamma-like [K04402]
- 129855454: growth arrest and DNA damage-inducible protein GADD45 alpha-like [K04402]
- 129867530: growth arrest and DNA damage-inducible protein GADD45 beta-like [K04402]
- gadd45ab (129869575): growth arrest and DNA-damage-inducible, alpha, b [K04402]
- tab1 (129840033): TAK1-binding protein 1 [K04403]
- 129836479: mitogen-activated protein kinase kinase kinase kinase 3-like isoform X1 [K04406; EC 2.7.11.1]
- 129839442: mitogen-activated protein kinase kinase kinase kinase 3-like isoform X1 [K04406; EC 2.7.11.1]
- 129858798: mitogen-activated protein kinase kinase kinase kinase 3-like isoform X1 [K04406; EC 2.7.11.1]
- 129816539: mitogen-activated protein kinase kinase kinase kinase 4-like isoform X1 [K04407; EC 2.7.11.1]
- 129820897: mitogen-activated protein kinase kinase kinase kinase 4-like isoform X1 [K04407; EC 2.7.11.1]
- 129827615: mitogen-activated protein kinase kinase kinase kinase 4-like isoform X1 [K04407; EC 2.7.11.1]
- 129840643: mitogen-activated protein kinase kinase kinase kinase 4-like isoform X1 [K04407; EC 2.7.11.1]
- 129857859: mitogen-activated protein kinase kinase kinase kinase 4-like isoform X1 [K04407; EC 2.7.11.1]
- 129859695: mitogen-activated protein kinase kinase kinase kinase 4-like isoform X1 [K04407; EC 2.7.11.1]
- 129822237: serine/threonine-protein kinase PAK 1-like [K04409; EC 2.7.11.1]
- 129832099: serine/threonine-protein kinase PAK 1-like [K04409; EC 2.7.11.1]
- 129810610: serine/threonine-protein kinase PAK 2-like [K04410; EC 2.7.11.1]
- 129855240: serine/threonine-protein kinase PAK 2 [K04410; EC 2.7.11.1]
- 129859766: serine/threonine-protein kinase PAK 2-like [K04410; EC 2.7.11.1]
- 129859801: serine/threonine-protein kinase PAK 2-like [K04410; EC 2.7.11.1]
- 129814784: serine/threonine kinase 4 [K04411]
- 129835090: mitogen-activated protein kinase kinase kinase kinase 2-like isoform X1 [K04414; EC 2.7.11.1]
